Arginine and proline metabolism in Anaerostipes hominis (ex Lee et al. 2021)
Subsystem of 2025494.3 (emmamglass/ProbioticsAndWomensHealth), a genome-scale metabolic model of Anaerostipes hominis (ex Lee et al. 2021). It holds 25 reactions and 26 genes.
The model file names no subsystems; reactions are grouped by the subsystem or pathway that their identifiers have in BiGG, VMH, KEGG or MetaCyc, so a group may be only a fragment of its pathway.
Identifiers like aae:aq_1969 are KEGG genes, often of other species, which seem to stand in for this genome's matching genes.

reaction | equation | compartment | EC | gene rule | PMID
L-erythro-4-Hydroxyglutamate:2-oxoglutarate aminotransferase | (2S,4R)-2-amino-4-hydroxypentanedioate + 2-Oxoglutarate <-> (2R)-2-hydroxy-4-oxopentanedioate + L-Glutamate | cytosol | 2.6.1.1, 2.6.1.23 | aae:aq_1969 or acac:EYQ97_04555 | -
ATP-L-glutamate 5-phosphotransferase | ATP + L-Glutamate <-> L-Glutamyl 5-phosphate + ADP | cytosol | 2.7.2.11 | acac:EYQ97_09465 or msj:MSSAC_2285 | -
Glutamate-5-Semialdehyde Dehydrogenase, Glyoxysome | NADPH + H+ + L-Glutamyl 5-phosphate -> L-Glutamate5-semialdehyde + NADP + Phosphate | cytosol | 1.2.1.41 | acac:EYQ97_09455 | -
Amino-Acid N-Acetyltransferase | Acetyl-CoA + L-Glutamate -> N-Acetyl-L-glutamate + CoA + H+ | cytosol | 2.3.1.1 | cni:Calni_0905 or mmyr:MXMO3_00014 or acac:EYQ97_07470 | -
2-N-acetyl-L-ornithine:L-glutamate N-acetyltransferase | N-Acetylornithine + L-Glutamate <-> Ornithine + N-Acetyl-L-glutamate | cytosol | 2.3.1.35 | acac:EYQ97_07470 | -
Ornithine Decarboxylase | Ornithine + H+ -> Putrescine + CO2 | cytosol | 4.1.1.17 | nsh:GXM_10276 | -
Carbamoyl-phosphate:L-ornithine carbamoyltransferase | Ornithine + Carbamoylphosphate -> Phosphate + H+ + Citrulline | cytosol | 2.1.3.3 | acac:EYQ97_03750 | -
L-Ornithine Ammonia-Lyase (Cyclizing; L-Proline-Forming) | Ornithine -> L-Proline + NH3 | cytosol | 4.3.1.12 | vvy:VV1563 | -
1-pyrroline-5-carboxylate reductase | L-Proline + NADP <-> 1-Pyrroline-5-carboxylate + NADPH + 2 H+ | cytosol | 1.5.1.2 | acac:EYQ97_06590 | -
1-pyrroline-5-carboxylate reductase | NAD + L-Proline <-> NADH + 2 H+ + 1-Pyrroline-5-carboxylate | cytosol | 1.5.1.2 | acac:EYQ97_06590 | -
ACETYLGLUTKIN-RXN | ATP + N-Acetyl-L-glutamate <-> ADP + n-acetylglutamyl-phosphate | cytosol | 2.7.2.8 | acac:EYQ97_07475 | -
N-Acetyl-G-Glutamyl-Phosphate Reductase, Irreversible, Mitochondrial | n-acetylglutamyl-phosphate + NADPH + H+ <-> 2-Acetamido-5-oxopentanoate + NADP + Phosphate | cytosol | 1.2.1.38 | acac:EYQ97_07465 | -
2-N-acetyl-L-ornithine:2-oxoglutarate 5-aminotransferase | 2-Oxoglutarate + N-Acetylornithine <-> L-Glutamate + 2-Acetamido-5-oxopentanoate | cytosol | 2.6.1.11 | acac:EYQ97_07480 | -
N-Acetylputrescine:oxygen | N-Acetylputrescine + H2O + O2 -> N4-Acetylaminobutanal + NH3 + H2O2 | cytosol | 1.4.3.4 | sme:SM_b21110 | -
N4-Acetylaminobutanal:NAD+ oxidoreductase | H2O + NAD + N4-Acetylaminobutanal <-> 4-Acetamidobutanoate + NADH + 2 H+ | cytosol | 1.2.1.3 | acac:EYQ97_08690 | -
4-Aminobutyraldehyde:NAD+ oxidoreductase | 4-Aminobutanal + H2O + NADP <-> GABA + NADPH + 2 H+ | cytosol | 1.2.1.3 | acac:EYQ97_08690 | -
1-pyrroline dehydrogenase | H2O + NAD + 4-Aminobutanal <-> NADH + 2 H+ + GABA | cytosol | 1.2.1.-, 1.2.1.19, 1.2.1.3 | acac:EYQ97_08690 | -
4-Guanidinobutanamide amidohydrolase | 4-Guanidinobutanamide + H2O -> 4-Guanidinobutanoate + NH3 | cytosol | 3.5.1.4 | vei:Veis_0353 or lagg:B0E33_10030 or fbt:D770_25305 | -
Creatinine iminohydrolase | Creatinine + H2O + H+ <-> N-Methylhydantoin + NH3 | cytosol | 3.5.4.1, 3.5.4.21 | nma:NMA1129 or loki:Lokiarch_40350 | -
rxn05124 | gamma-L-Glutamylputrescine + H2O + O2 -> gamma-glutamyl-gamma-butyraldehyde + NH3 + H2O2 | cytosol | 1.4.3.-, 1.4.3.M3 | btt:HD73_0482 | -
ARGDC | L-Arginine + H+ <-> CO2 + Agmatine | cytosol | 4.1.1.19 | acac:EYQ97_17110 | -
Agmatinase | Agmatine + H2O -> Urea + Putrescine | cytosol | 3.5.3.11 | chy:CHY_0471 | -
Urea-1-carboxylate amidohydrolase | Allophanate + H2O + 3 H+ -> 2 CO2 + 2 NH3 | cytosol | 3.5.1.54 | ndp:E2C04_14660 | -
HPROa | trans-4-Hydroxy-L-proline + NAD <-> 3-Hydroxy-L-1-pyrroline-5-carboxylate + NADH + 2 H+ | cytosol | 1.5.1.2 | acac:EYQ97_06590 | -
L-hydroxyproline dehydrogenase (NADP) | NADP + trans-4-Hydroxy-L-proline <-> NADPH + 2 H+ + 3-Hydroxy-L-1-pyrroline-5-carboxylate | cytosol | 1.5.1.2 | acac:EYQ97_06590 | -